# Protein translocation > mitochondrion > inner mitochondrion membrane Tat translocation system > component mtTatC

Organism: Cucumis sativus
Source: MapMan bin assignment (MapMan store resource 536)

Genes assigned to this bin (2):
- csav3_ung208000
- yp_004849338.1

Identifier: 23.2.6.3
Parent bin: Protein translocation > mitochondrion > inner mitochondrion membrane Tat translocation system
